Proline degradation in Saccharothrix espanaensis DSM 44229

Genome GCF_000328705.1 (Actinomycetota); 2 of 2 orthologous groups present.

- AdhE, Succinate-semialdehyde dehydrogenase (COG1012; EC 1.2.1.16): BN6_RS05285 (WP_041312012.1, 475 aa), BN6_RS05340 (WP_015098523.1, 498 aa), BN6_RS06320 (WP_015098724.1, 541 aa), BN6_RS06360 (WP_015098732.1, 507 aa), BN6_RS06630 (WP_015098784.1, 451 aa), BN6_RS14690 (WP_015100442.1, 452 aa), BN6_RS14825 (WP_015100467.1, 496 aa), BN6_RS16560 (WP_015100830.1, 500 aa), BN6_RS16590 (WP_015100836.1, 474 aa), BN6_RS21295 (WP_015101792.1, 486 aa), BN6_RS21625 (WP_015101860.1, 474 aa), BN6_RS22645 (WP_015102070.1, 499 aa), BN6_RS23450 (WP_015102231.1, 494 aa), BN6_RS24440 (WP_015102432.1, 416 aa), BN6_RS29660 (WP_015103526.1, 475 aa), BN6_RS30930 (WP_015103779.1, 675 aa), BN6_RS32390 (WP_015104067.1, 499 aa), BN6_RS35395 (WP_015104667.1, 501 aa), BN6_RS36665 (WP_041315398.1, 546 aa), BN6_RS37325 (WP_015105052.1, 475 aa), BN6_RS37330 (WP_015105053.1, 288 aa), BN6_RS37955 (WP_015105175.1, 481 aa)
- PutA, Proline dehydrogenase (COG0506; EC 1.5.5.2): BN6_RS06315 (WP_015098723.1, 307 aa), BN6_RS39200 (WP_015105426.1, 306 aa)
